Pathway: Sulfoquinovose metabolism - Herbaspirillum rubrisubalbicans
KEGG pathway hrb00566
Organism: Herbaspirillum rubrisubalbicans (Prokaryotes > Bacteria > Betaproteobacteria > Herbaspirillum)
The steps and any description are KEGG's general ones. This genome's genes are matched to them by orthology.

[Reactions]
6-Deoxy-6-sulfo-D-fructose => 6-Deoxy-6-sulfo-D-fructose 1-phosphate. ATP + 6-Deoxy-6-sulfo-D-fructose <=> ADP + 6-Deoxy-6-sulfo-D-fructose 1-phosphate (R10970, EC 2.7.1.184). Catalysed by sulfofructose kinase: Hrubri_2403.
D-Glucose 1-phosphate => UDP-glucose. UTP + D-Glucose 1-phosphate <=> Diphosphate + UDP-glucose (R00289, EC 2.7.7.9). Catalysed by UTP---glucose-1-phosphate uridylyltransferase: Hrubri_1888.
(2R)-3-Sulfolactate <=> 3-Sulfopyruvate. (2R)-3-Sulfolactate + NAD+ <=> 3-Sulfopyruvate + NADH + H+ (R07136, EC 1.1.1.37). Catalysed by malate dehydrogenase: mdh (Hrubri_3001).
